Organism: Peribacillus cavernae. Proteins placed by automatic annotation (unreviewed entries).

Sub-pathway: L-tryptophan from chorismate
Step 1 of 5: anthranilate synthase (EC 4.1.3.27). Genes: trpE (ELQ35_08140, A0A3S0W8Y5)
  chorismate + L-glutamine = anthranilate + pyruvate + L-glutamate + H(+) [RHEA:21732]
Step 2 of 5: anthranilate phosphoribosyltransferase (EC 2.4.2.18). Genes: trpD (ELQ35_08150, A0A3S0U539)
  N-(5-phospho-beta-D-ribosyl)anthranilate + diphosphate = 5-phospho-alpha-D-ribose 1-diphosphate + anthranilate [RHEA:11768]
Step 3 of 5: phosphoribosylanthranilate isomerase (EC 5.3.1.24). Genes: trpF (ELQ35_08160, A0A433HPY2)
  N-(5-phospho-beta-D-ribosyl)anthranilate = 1-(2-carboxyphenylamino)-1-deoxy-D-ribulose 5-phosphate [RHEA:21540]
Step 4 of 5: indole-3-glycerol-phosphate synthase (EC 4.1.1.48). Genes: trpC (ELQ35_08155, A0A3S0W0Z2)
  1-(2-carboxyphenylamino)-1-deoxy-D-ribulose 5-phosphate + H(+) = (1S,2R)-1-C-(indol-3-yl)glycerol 3-phosphate + CO2 + H2O [RHEA:23476]
Step 5 of 5: tryptophan synthase (EC 4.2.1.20). Genes: trpB (ELQ35_08165, A0A3S0TYD7), trpA (ELQ35_08170, A0A433HPT6)
  (1S,2R)-1-C-(indol-3-yl)glycerol 3-phosphate + L-serine = D-glyceraldehyde 3-phosphate + L-tryptophan + H2O [RHEA:10532]

Pathway: L-tryptophan biosynthesis (amino-acid biosynthesis) in Peribacillus cavernae.
